MapMan bin: Vesicle trafficking > Golgi-ER retrograde trafficking > vesicle tethering > DSL1 tethering complex > component MAG2
Species: Hordeum vulgare
Database: MapMan bin assignment (PLAZA 5.0)
Identifier: 22.2.3.2.1
Parent bin: Vesicle trafficking > Golgi-ER retrograde trafficking > vesicle tethering > DSL1 tethering complex

Genes assigned to this bin (2):
- Horvu_MOREX_2H01G107500
- Horvu_MOREX_6H01G469200
